Organism: Flavobacterium limicola. Proteins placed by automatic annotation (unreviewed entries).

Member: UDP-glucose 4-epimerase (EC 5.1.3.2). Genes: BC952_0939 (A0A495S804)
  UDP-alpha-D-glucose = UDP-alpha-D-galactose [RHEA:22168]

Pathway: galactose metabolism (carbohydrate metabolism) in Flavobacterium limicola.
